L-arginine degradation via ADI pathway in Mycobacterium basiliense

Class: Amino-acid degradation. Proteins placed by automatic annotation (unreviewed entries).

Sub-pathway: carbamoyl phosphate from L-arginine
Step 1 of 2: arginine deiminase (EC 3.5.3.6). Genes: arcA (MB901379_03940, A0A3S4BYX2)
  L-arginine + H2O = L-citrulline + NH4(+) [RHEA:19597]
